# Glycolysis / Gluconeogenesis - Thauera sinica
KEGG pathway thk00010
Organism: Thauera sinica (Prokaryotes > Bacteria > Betaproteobacteria > Thauera)
Derived from the reference map by orthology, which does not show that the pathway is active here.
Class: Metabolism > Carbohydrate metabolism

Glycolysis is the process of converting glucose into pyruvate and generating small amounts of ATP (energy) and NADH (reducing power). It is a central pathway that produces important precursor metabolites: six-carbon compounds of glucose-6P and fructose-6P and three-carbon compounds of glycerone-P, glyceraldehyde-3P, glycerate-3P, phosphoenolpyruvate, and pyruvate. Acetyl-CoA, another important precursor metabolite, is produced by oxidative decarboxylation of pyruvate. When the enzyme genes of this pathway are examined in completely sequenced genomes, the reaction steps of three-carbon compounds from glycerone-P to pyruvate form a conserved core module, which is found in almost all organisms and which sometimes contains operon structures in bacterial genomes. Gluconeogenesis is a synthesis pathway of glucose from noncarbohydrate precursors. It is essentially a reversal of glycolysis with minor variations of alternative paths.

Glycolysis (Embden-Meyerhof pathway), glucose => pyruvate (module M00001, complete in this genome)
Step 1: alpha-D-Glucose => alpha-D-Glucose 6-phosphate. ATP + alpha-D-Glucose <=> ADP + alpha-D-Glucose 6-phosphate (R01786, EC 2.7.1.2). Catalysed by glucokinase: CCZ27_09225.
Step 2: alpha-D-Glucose 6-phosphate <=> D-Fructose 6-phosphate (R13199, EC 5.3.1.9). Catalysed by glucose-6-phosphate isomerase: CCZ27_09305.
Step 3: D-Fructose 6-phosphate => D-Fructose 1,6-bisphosphate. ATP + D-Fructose 6-phosphate <=> ADP + D-Fructose 1,6-bisphosphate (R00756, EC 2.7.1.11). Catalysed by ATP-dependent phosphofructokinase / diphosphate-dependent phosphofructokinase: CCZ27_12080.
Step 4: D-Fructose 1,6-bisphosphate <=> Glycerone phosphate + D-Glyceraldehyde 3-phosphate (R01068, EC 4.1.2.13). Catalysed by fructose-bisphosphate aldolase, class II: CCZ27_13860.
Step 5: Glycerone phosphate <=> D-Glyceraldehyde 3-phosphate. D-Glyceraldehyde 3-phosphate <=> Glycerone phosphate (R01015, EC 5.3.1.1). Catalysed by triosephosphate isomerase (TIM): CCZ27_10315.
Step 6: D-Glyceraldehyde 3-phosphate <=> 3-Phospho-D-glyceroyl phosphate. D-Glyceraldehyde 3-phosphate + Orthophosphate + NAD+ <=> 3-Phospho-D-glyceroyl phosphate + NADH + H+ (R01061, EC 1.2.1.12). Catalysed by glyceraldehyde 3-phosphate dehydrogenase (phosphorylating): gap (CCZ27_13840).
Step 7: 3-Phospho-D-glyceroyl phosphate <=> 3-Phospho-D-glycerate. ATP + 3-Phospho-D-glycerate <=> ADP + 3-Phospho-D-glyceroyl phosphate (R01512, EC 2.7.2.3). Catalysed by phosphoglycerate kinase: pgk (CCZ27_13845), pgk (CCZ27_13905).
Step 8: 3-Phospho-D-glycerate <=> 2-Phospho-D-glycerate. 2-Phospho-D-glycerate <=> 3-Phospho-D-glycerate (R01518, EC 5.4.2.11, 5.4.2.12). Catalysed by 2,3-bisphosphoglycerate-independent phosphoglycerate mutase: CCZ27_20135; 2,3-bisphosphoglycerate-dependent phosphoglycerate mutase: CCZ27_13665.
Step 9: 2-Phospho-D-glycerate <=> Phosphoenolpyruvate. 2-Phospho-D-glycerate <=> Phosphoenolpyruvate + H2O (R00658, EC 4.2.1.11). Catalysed by enolase 1/2/3: CCZ27_05980.
Step 10: Phosphoenolpyruvate => Pyruvate. ATP + Pyruvate <=> ADP + Phosphoenolpyruvate (R00200, EC 2.7.1.40). Catalysed by pyruvate kinase: CCZ27_05740, CCZ27_11890, pyk (CCZ27_15400).

Gluconeogenesis, oxaloacetate => fructose-6P (module M00003, complete in this genome)
Step 1: Oxaloacetate => Phosphoenolpyruvate. GTP + Oxaloacetate <=> GDP + Phosphoenolpyruvate + CO2 (R00431, EC 4.1.1.32). Catalysed by phosphoenolpyruvate carboxykinase (GTP): CCZ27_01590. Alternatively: ITP + Oxaloacetate <=> IDP + Phosphoenolpyruvate + CO2 (R00726, EC 4.1.1.32). Catalysed by phosphoenolpyruvate carboxykinase (GTP): CCZ27_01590.
Step 2: Phosphoenolpyruvate <=> 2-Phospho-D-glycerate. Reaction R00658 (CCZ27_05980), as in step 9 of module M00001.
Step 3: 2-Phospho-D-glycerate <=> 3-Phospho-D-glycerate. Reaction R01518 (CCZ27_20135, CCZ27_13665), as in step 8 of module M00001.
Step 4: 3-Phospho-D-glycerate <=> 3-Phospho-D-glyceroyl phosphate. Reaction R01512 (pgk), as in step 7 of module M00001.
Step 5: 3-Phospho-D-glyceroyl phosphate <=> D-Glyceraldehyde 3-phosphate. Reaction R01061 (gap), as in step 6 of module M00001.
Step 6: D-Glyceraldehyde 3-phosphate <=> Glycerone phosphate. Reaction R01015 (CCZ27_10315), as in step 5 of module M00001.
Step 7: Glycerone phosphate + D-Glyceraldehyde 3-phosphate <=> D-Fructose 1,6-bisphosphate. Reaction R01068 (CCZ27_13860), as in step 4 of module M00001.
Step 8: D-Fructose 1,6-bisphosphate => D-Fructose 6-phosphate. D-Fructose 1,6-bisphosphate + H2O <=> D-Fructose 6-phosphate + Orthophosphate (R00762, EC 3.1.3.11). Catalysed by fructose-1,6-bisphosphatase I / sedoheptulose-1,7-bisphosphatase: CCZ27_13890; fructose-1,6-bisphosphatase I: CCZ27_02415.

Pyruvate oxidation, pyruvate => acetyl-CoA (module M00307, complete in this genome)
Step 1: Pyruvate + Thiamin diphosphate => 2-(alpha-Hydroxyethyl)thiamine diphosphate. Pyruvate + Thiamin diphosphate <=> 2-(alpha-Hydroxyethyl)thiamine diphosphate + CO2 (R00014, EC 1.2.4.1). Catalysed by pyruvate dehydrogenase E1 component: aceE (CCZ27_12010).
Step 2: 2-(alpha-Hydroxyethyl)thiamine diphosphate + Enzyme N6-(lipoyl)lysine <=> [Dihydrolipoyllysine-residue acetyltransferase] S-acetyldihydrolipoyllysine + Thiamin diphosphate (R03270, EC 1.2.4.1). Catalysed by pyruvate dehydrogenase E1 component: aceE.
Step 3: [Dihydrolipoyllysine-residue acetyltransferase] S-acetyldihydrolipoyllysine <=> Acetyl-CoA + Enzyme N6-(dihydrolipoyl)lysine. Acetyl-CoA + Enzyme N6-(dihydrolipoyl)lysine <=> CoA + [Dihydrolipoyllysine-residue acetyltransferase] S-acetyldihydrolipoyllysine (R02569, EC 2.3.1.12). Catalysed by pyruvate dehydrogenase E2 component (dihydrolipoyllysine-residue acetyltransferase): aceF (CCZ27_12015).
Alternative to steps 1-3: Pyruvate => Acetyl-CoA. Pyruvate + CoA + NAD+ <=> Acetyl-CoA + CO2 + NADH + H+ (R00209, EC 1.2.1.104). Catalysed by pyruvate dehydrogenase E1 component: aceE; dihydrolipoyl dehydrogenase: lpdA (CCZ27_06470), lpdA (CCZ27_12020), CCZ27_18725; pyruvate dehydrogenase E2 component (dihydrolipoyllysine-residue acetyltransferase): aceF. Alternatively: 2 Reduced ferredoxin + Acetyl-CoA + CO2 + 2 H+ <=> 2 Oxidized ferredoxin + Pyruvate + CoA (R01196, EC 1.2.7.1). Catalysed by pyruvate-ferredoxin/flavodoxin oxidoreductase: nifJ (CCZ27_20920). Alternatively: Pyruvate + CoA + Oxidized flavodoxin <=> Acetyl-CoA + CO2 + Reduced flavodoxin (R10866, EC 1.2.8.1). Catalysed by pyruvate-ferredoxin/flavodoxin oxidoreductase: nifJ.
Step 4: Enzyme N6-(dihydrolipoyl)lysine <=> Enzyme N6-(lipoyl)lysine. Enzyme N6-(dihydrolipoyl)lysine + NAD+ <=> Enzyme N6-(lipoyl)lysine + NADH + H+ (R07618, EC 1.8.1.4). Catalysed by dihydrolipoyl dehydrogenase: lpdA, CCZ27_18725.

Further reactions
beta-D-Glucose => beta-D-Glucose 6-phosphate. ATP + beta-D-Glucose <=> ADP + beta-D-Glucose 6-phosphate (R01600, EC 2.7.1.2). Catalysed by glucokinase: CCZ27_09225.
alpha-D-Glucose 6-phosphate <=> beta-D-Glucose 6-phosphate (R02739, EC 5.1.3.15, 5.3.1.9). Catalysed by glucose-6-phosphate 1-epimerase: CCZ27_07695; glucose-6-phosphate isomerase: CCZ27_09305.
alpha-D-Glucose 6-phosphate <=> beta-D-Fructose 6-phosphate (R02740, EC 5.3.1.9). Catalysed by glucose-6-phosphate isomerase: CCZ27_09305.
D-Fructose 6-phosphate <=> D-Fructose 1,6-bisphosphate. Diphosphate + D-Fructose 6-phosphate <=> Orthophosphate + D-Fructose 1,6-bisphosphate (R00764, EC 2.7.1.90). Catalysed by ATP-dependent phosphofructokinase / diphosphate-dependent phosphofructokinase: CCZ27_12080.
Pyruvate <=> Phosphoenolpyruvate. ATP + Pyruvate + H2O <=> AMP + Phosphoenolpyruvate + Orthophosphate (R00199, EC 2.7.9.2). Catalysed by pyruvate, water dikinase: CCZ27_07325, CCZ27_11065.
Pyruvate <=> Phosphoenolpyruvate. ATP + Pyruvate + Orthophosphate <=> AMP + Phosphoenolpyruvate + Diphosphate (R00206, EC 2.7.9.1). Catalysed by pyruvate, orthophosphate dikinase: CCZ27_11865.
Acetyl-CoA => Acetate. ATP + Acetate + CoA <=> ADP + Acetyl-CoA + Orthophosphate (R00229, EC 6.2.1.13). Catalysed by acetate---CoA ligase (ADP-forming): CCZ27_15640.
Acetate => Acetyl-CoA. ATP + Acetate + CoA <=> AMP + Diphosphate + Acetyl-CoA (R00235, EC 6.2.1.1). Catalysed by acetyl-CoA synthetase: CCZ27_01710, acs (CCZ27_11050).
Acetaldehyde <=> Acetate. Acetaldehyde + NAD+ + H2O <=> Acetate + NADH + H+ (R00710, EC 1.2.1.3). Catalysed by aldehyde dehydrogenase (NAD+): CCZ27_18335.
Acetaldehyde <=> Acetate. Acetaldehyde + NADP+ + H2O <=> Acetate + NADPH + H+ (R00711, EC 1.2.1.-). Catalysed by aldehyde dehydrogenase: CCZ27_04645.
Ethanol <=> Acetaldehyde. Ethanol + NAD+ <=> Acetaldehyde + NADH + H+ (R00754, EC 1.1.1.1). Catalysed by alcohol dehydrogenase, propanol-preferring: CCZ27_08330.
D-Glucose 1-phosphate <=> alpha-D-Glucose 6-phosphate (R00959, EC 5.4.2.2). Catalysed by phosphoglucomutase: CCZ27_07365; phosphomannomutase / phosphoglucomutase: CCZ27_13585.
Ethanol <=> Acetaldehyde. Ethanol + 2 Ferricytochrome c <=> 2 Ferrocytochrome c + Acetaldehyde + 2 H+ (R05198, EC 1.1.2.8). Catalysed by alcohol dehydrogenase (cytochrome c): CCZ27_05895.

Modules complete in this genome
Glycolysis, core module involving three-carbon compounds (M00002)
Gluconeogenesis, oxaloacetate => fructose-6P (M00003)
Glycolysis (Embden-Meyerhof pathway), glucose => pyruvate (M00001)
Pyruvate oxidation, pyruvate => acetyl-CoA (M00307)
